MapMan bin: Cellular respiration > tricarboxylic acid cycle > succinate dehydrogenase complex > components > component SDH5
Species: Zostera marina
Database: MapMan bin assignment (PLAZA 5.0)
Identifier: 2.3.6.1.5
Parent bin: Cellular respiration > tricarboxylic acid cycle > succinate dehydrogenase complex > components

Genes assigned to this bin (1):
- Zosma06g08070
